Organism: Photorhabdus thracensis. Proteins placed by automatic annotation (unreviewed entries).

Sub-pathway: chorismate from D-erythrose 4-phosphate and phosphoenolpyruvate
Step 1 of 7: 3-deoxy-7-phosphoheptulonate synthase (EC 2.5.1.54). Genes: VY86_01530 (A0A0F7LGE2), VY86_14325 (A0A0F7LM68), VY86_18335 (A0A0F7LTC7)
  D-erythrose 4-phosphate + phosphoenolpyruvate + H2O = 7-phospho-2-dehydro-3-deoxy-D-arabino-heptonate + phosphate [RHEA:14717]
Step 2 of 7: 3-dehydroquinate synthase (EC 4.2.3.4). Genes: aroB (VY86_08345, A0A0F7LMS6)
  7-phospho-2-dehydro-3-deoxy-D-arabino-heptonate = 3-dehydroquinate + phosphate [RHEA:21968]
Step 3 of 7: 3-dehydroquinate dehydratase (EC 4.2.1.10). Genes: aroQ (VY86_13155, A0A0F7LQ46)
  3-dehydroquinate = 3-dehydroshikimate + H2O [RHEA:21096]
Step 4 of 7: shikimate dehydrogenase (NADP(+)) (EC 1.1.1.25). Genes: aroE (VY86_06775, A0A0F7LMH7)
  shikimate + NADP(+) = 3-dehydroshikimate + NADPH + H(+) [RHEA:17737]
Step 5 of 7: shikimate kinase (EC 2.7.1.71). Genes: aroL (VY86_01635, A0A0F7LGF0), aroK (VY86_08350, A0A0F7LJS5)
  shikimate + ATP = 3-phosphoshikimate + ADP + H(+) [RHEA:13121]
Step 6 of 7: 3-phosphoshikimate 1-carboxyvinyltransferase (EC 2.5.1.19). Genes: aroA (VY86_15780, A0A0F7LPV0)
  3-phosphoshikimate + phosphoenolpyruvate = 5-O-(1-carboxyvinyl)-3-phosphoshikimate + phosphate [RHEA:21256]
Step 7 of 7: chorismate synthase (EC 4.2.3.5). Genes: aroC (VY86_00495, A0A0F7LJ06)
  5-O-(1-carboxyvinyl)-3-phosphoshikimate = chorismate + phosphate [RHEA:21020]

Pathway: chorismate biosynthesis (metabolic intermediate biosynthesis) in Photorhabdus thracensis.
